# Pentose and glucuronate interconversions - Agrobacterium salinitolerans
KEGG pathway asal00040
Organism: Agrobacterium salinitolerans (Prokaryotes > Bacteria > Alphaproteobacteria > Agrobacterium)
Derived from the reference map by orthology, which does not show that the pathway is active here.
Only part of this genome's gene assignments is listed here.
Class: Metabolism > Carbohydrate metabolism

[Reactions]
- D-Xylulose <=> D-Xylulose 5-phosphate. ATP + D-Xylulose <=> ADP + D-Xylulose 5-phosphate (R01639, EC 2.7.1.17). Catalysed by xylulokinase: xylB (CFBP5507_22235).
- D-Glucose 1-phosphate => UDP-glucose. UTP + D-Glucose 1-phosphate <=> Diphosphate + UDP-glucose (R00289, EC 2.7.7.9). Catalysed by UTP--glucose-1-phosphate uridylyltransferase: CFBP5507_18720, galU (CFBP5507_20185).
- L-Xylulose <=> L-Lyxose (R01906, EC 5.3.1.-). Catalysed by L-rhamnose isomerase / sugar isomerase: rhaI (CFBP5507_21540).
- D-Xylose <=> D-Xylulose (R01432, EC 5.3.1.5). Catalysed by xylose isomerase: xylA (CFBP5507_22240).
- 5-Dehydro-4-deoxy-D-glucuronate <=> (4S)-4,6-Dihydroxy-2,5-dioxohexanoate (R04383, EC 5.3.1.17). Catalysed by 4-deoxy-L-threo-5-hexosulose-uronate ketol-isomerase: kduI (CFBP5507_23245).
- 2-Dehydro-3-deoxy-D-gluconate <=> (4S)-4,6-Dihydroxy-2,5-dioxohexanoate. 2-Dehydro-3-deoxy-D-gluconate + NAD+ <=> (4S)-4,6-Dihydroxy-2,5-dioxohexanoate + NADH + H+ (R01542, EC 1.1.1.127). Catalysed by 2-dehydro-3-deoxy-D-gluconate 5-dehydrogenase: kduD (CFBP5507_23250).
- D-Ribulose 5-phosphate <=> D-Xylulose 5-phosphate (R01529, EC 5.1.3.1). Catalysed by ribulose-phosphate 3-epimerase: rpe (CFBP5507_08105).
- D-Ribulose <=> D-Ribulose 5-phosphate. ATP + D-Ribulose <=> ADP + D-Ribulose 5-phosphate (R01526, EC 2.7.1.47). Catalysed by D-ribulokinase: CFBP5507_22105.
